Threonine biosynthesis in Candidatus Nitrosomarinus catalina SPOT01

Genome GCF_002156965.1 (Nitrososphaerota); 2 of 3 orthologous groups present.

- ThrB, Homoserine kinase (COG0083; EC 2.7.1.39): NMSP_RS00210 (WP_086906923.1, 307 aa)
- ThrC, Threonine synthase (COG0498; EC 4.2.3.1): NMSP_RS01030 (WP_086907062.1, 404 aa), NMSP_RS03805 (WP_086907528.1, 445 aa)
Not found in this genome: SrkA (COG2334)
